Polyunsaturated fatty acid biosynthesis in Bos grunniens

Class: Lipid metabolism. Proteins placed by automatic annotation (unreviewed entries).

Member: very-long-chain 3-oxoacyl-CoA synthase (EC 2.3.1.199). Genes: ELOVL2 (A0A8B9XGF2), ELOVL3 (A0A8B9Z1R1)
  a very-long-chain acyl-CoA + malonyl-CoA + H(+) = a very-long-chain 3-oxoacyl-CoA + CO2 + CoA [RHEA:32727]
Member: very-long-chain 3-oxoacyl-CoA synthase (EC 2.3.1.199). Genes: ELOVL5 (A0A8C0AFY9)
  a very-long-chain acyl-CoA + malonyl-CoA + H(+) = a very-long-chain 3-oxoacyl-CoA + CO2 + CoA [RHEA:32727]
  (5Z,8Z,11Z,14Z)-eicosatetraenoyl-CoA + malonyl-CoA + H(+) = (7Z,10Z,13Z,16Z)-3-oxodocosatetraenoyl-CoA + CO2 + CoA [RHEA:36475]
  (9Z,12Z)-octadecadienoyl-CoA + malonyl-CoA + H(+) = (11Z,14Z)-3-oxoicosa-11,14-dienoyl-CoA + CO2 + CoA [RHEA:36503]
  (9Z)-octadecenoyl-CoA + malonyl-CoA + H(+) = 3-oxo-(11Z)-eicosenoyl-CoA + CO2 + CoA [RHEA:36511]
  (9Z,12Z,15Z)-octadecatrienoyl-CoA + malonyl-CoA + H(+) = (11Z,14Z,17Z)-3-oxoeicosatrienoyl-CoA + CO2 + CoA [RHEA:36523]
  (6Z,9Z,12Z,15Z)-octadecatetraenoyl-CoA + malonyl-CoA + H(+) = 3-oxo-(8Z,11Z,14Z,17Z)-eicosatetraenoyl-CoA + CO2 + CoA [RHEA:35391]
  (6Z,9Z,12Z)-octadecatrienoyl-CoA + malonyl-CoA + H(+) = 3-oxo-(8Z,11Z,14Z)-eicosatrienoyl-CoA + CO2 + CoA [RHEA:35379]
  (11Z)-octadecenoyl-CoA + malonyl-CoA + H(+) = 3-oxo-(13Z)-eicosenoyl-CoA + CO2 + CoA [RHEA:39679]
  (9Z)-hexadecenoyl-CoA + malonyl-CoA + H(+) = 3-oxo-(11Z)-octadecenoyl-CoA + CO2 + CoA [RHEA:39675]
